Reactions without an EC number in the metabolic network seed_Opt83333_1 of Escherichia coli (strain K12)

- H(+) (translocated) <=> H(+) [extracellular region]
- H(+) (translocated) <=> H(+) [cytoplasm]
- Glycolate oxidase (rxn08655): ubiquinol-8 + glyoxylate <=> ubiquinone-8 + glycolate [cytoplasm]. Genes: peg.2928 and peg.2929
- Glycolate oxidase (rxn08657): 2-demethylmenaquinone-8 + glycolate => 2-demethylmenaquinol-8 + glyoxylate [cytoplasm]. Genes: peg.2928 and peg.2929
- heptosyltransferase III (LPS core synthesis) (rxn08712): ADP-L-glycero-beta-D-manno-heptose + phospho-heptosyl-heptosyl-Kdo2-lipidA <=> ADP + H(+) + inner core oligosaccharide-lipid A [cytoplasm]. Genes: peg.3568
- thiazole phosphate synthesis (rxn09310): ATP + L-tyrosine + 1-deoxy-D-xylulose 5-phosphate + L-cysteine => 4-hydroxybenzyl alcohol + L-alanine + diphosphate + AMP + CO2 + H(+) + 4-methyl-5-(2-phosphooxyethyl)-thiazole + H2O [cytoplasm]. Genes: peg.2500
- R06063 (rxn04132): (S)-5-hydroxyisourate + H2O => (R)-allantoin + CO2 [cytoplasm]
- R06605 (rxn04457): (S)-2-oxo-4-hydroxy-4-carboxy-5-ureidoimidazoline + H(+) => (R)-allantoin + CO2 [cytoplasm]
- R06064 (rxn04133): (S)-5-hydroxyisourate + H2O => CO2 + allantoin [cytoplasm]
- NCAIR synthetase and NCAIR mutase (rxn05229): hydrogencarbonate + 5-amino-1-(5-phospho-beta-D-ribosyl)imidazole + ATP => ADP + H(+) + 5-amino-1-(5-phospho-D-ribosyl)imidazole-4-carboxylate + phosphate [cytoplasm]. Genes: peg.519 and peg.520
- 1,4-alpha-glucan-branching enzyme (rxn05740): alpha-D-glucose 1-phosphate + glycogen(n-1) <=> Glycogen + phosphate [cytoplasm]. Genes: peg.3362
- rhamnosyltransferase I (LPS core biosynthesis) (rxn09225): inner core oligosaccharide-lipid A with Kdo(III) (E. coli) + dTDP-beta-L-rhamnose <=> dTDP + inner core oligosaccharide lipid A [cytoplasm]. Genes: peg.3565
- fatty-acid--CoA ligase (octadecenoate) (rxn09448): CoA + ATP + octadecenoate => (9Z)-octadecenoyl-CoA + diphosphate + AMP [cytoplasm]. Genes: peg.1685 or peg.1788
- fatty-acid--CoA ligase (hexadecenoate), peroxisomal (rxn09450): CoA + ATP + hexadecenoate => diphosphate + AMP + hexadecenoyl-CoA [cytoplasm]. Genes: peg.1685 or peg.1788
- 4-amino-5-hydroxymethyl-2-methylpyrimidine synthetase (rxn09997): 2 4-amino-5-hydroxymethyl-2-methylpyrimidine + 2 H(+) + 2 glycolaldehyde + O2 + 2 phosphate <=> 2 5-amino-1-(5-phospho-beta-D-ribosyl)imidazole + 2 H2O [cytoplasm]. Genes: peg.3907
- FMN-dependent monooxygenase (hexanesulfonate) (rxn10067): FMNH2 + 1-hexanesulfonic acid + O2 => FMN + sulfite + hexanal + H2O [cytoplasm]. Genes: peg.920
- palmitoyl-cardiolipin synthase (rxn10334): Palmitoylcardiolipin (B. subtilis) + glycerol <=> 2 Phosphatidylglycerol dihexadecanoyl [cytoplasm]. Genes: peg.1236 or peg.775
- myristoyl-cardiolipin synthase (rxn10335): 2 Phosphatidylglycerol ditetradecanoyl <=> Myristoylcardiolipin (B. subtilis) + glycerol [cytoplasm]. Genes: peg.1236 or peg.775
- stearoyl-cardiolipin synthase (rxn10336): Stearoylcardiolipin (B. subtilis) + glycerol <=> 2 Phosphatidylglycerol dioctadecanoyl [cytoplasm]. Genes: peg.1236 or peg.775
- isoheptadecanoyl-cardiolipin synthase (rxn10337): 2 Diisoheptadecanoylphosphatidylglycerol <=> Isoheptadecanoylcardiolipin (B. subtilis) + glycerol [cytoplasm]. Genes: peg.1236 or peg.775
- anteisoheptadecanoyl-cardiolipin synthase (rxn10338): 2 Dianteisoheptadecanoylphosphatidylglycerol <=> Anteisoheptadecanoylcardiolipin (B. subtilis) + glycerol [cytoplasm]. Genes: peg.1236 or peg.775
- isotetradecanoyl-cardiolipin synthase (rxn10339): Isotetradecanoylcardiolipin (B. subtilis) + glycerol <=> 2 Diisotetradecanoylphosphatidylglycerol [cytoplasm]. Genes: peg.1236 or peg.775
- isopentadecanoyl-cardiolipin synthase (rxn10340): 2 Diisopentadecanoylphosphatidylglycerol <=> Isopentadecanoylcardiolipin (B. subtilis) + glycerol [cytoplasm]. Genes: peg.1236 or peg.775
- anteisopentadecanoyl-cardiolipin synthase (rxn10341): 2 Dianteisopentadecanoylphosphatidylglycerol <=> Anteisopentadecanoylcardiolipin (B. subtilis) + glycerol [cytoplasm]. Genes: peg.1236 or peg.775
- isohexadecanoyl-cardiolipin synthase (rxn10342): 2 Diisohexadecanoylphosphatidylglycerol <=> Isohexadecanoylcardiolipin (B. subtilis) + glycerol [cytoplasm]. Genes: peg.1236 or peg.775
- 2-octaprenyl-6-methoxyphenol hydroxylase (rxn12224): 2-methoxy-6-(all-trans-octaprenyl)phenol + O2 => 6-methoxy-2-all-trans-octaprenyl-1,4-benzoquinone + H2O [cytoplasm]. Genes: peg.2859
- methionyl aminopeptidase (rxn12634): glycine + L-glutamate <=> Gly glu L + H2O [cytoplasm]. Genes: peg.168 or peg.917 or peg.2493 or peg.4170 or peg.814 or peg.232 or peg.2358 or peg.4238
- methionyl aminopeptidase (rxn12636): L-alanine + L-methionine <=> Met L ala L + H2O [cytoplasm]. Genes: peg.168 or peg.917 or peg.2493 or peg.4170 or peg.814 or peg.232 or peg.2358 or peg.4238
- methionyl aminopeptidase (rxn12638): Gly pro L + H2O => L-proline + glycine [cytoplasm]. Genes: peg.168 or peg.917 or peg.2493 or peg.4170 or peg.814 or peg.232 or peg.2358 or peg.4238
- methionyl aminopeptidase (rxn12640): L-alanine + L-glutamate <=> Ala L glu L + H2O [cytoplasm]. Genes: peg.168 or peg.917 or peg.2493 or peg.4170 or peg.814 or peg.232 or peg.2358 or peg.4238
- methionyl aminopeptidase (rxn12644): L-alanine + L-threonine <=> Ala L Thr L + H2O [cytoplasm]. Genes: peg.168 or peg.917 or peg.2493 or peg.4170 or peg.814 or peg.232 or peg.2358 or peg.4238
- methionyl aminopeptidase (rxn12645): L-asparagine + glycine <=> Gly asn L + H2O [cytoplasm]. Genes: peg.168 or peg.917 or peg.2493 or peg.4170 or peg.814 or peg.232 or peg.2358 or peg.4238
- LPS heptose kinase II (LPS core synthesis) (rxn08709): ADP + H(+) + phospho-heptosyl-phospho-heptosyl-heptosyl-Kdo2-lipidA <=> ATP + inner core oligosaccharide-lipid A [cytoplasm]. Genes: peg.3561
- DNA synthesis (rxn05294): 3102.3 diphosphate + 1000 DNA <=> 884 dATP + 669.2 dGTP + 668.4 dCTP + 880.7 dTTP [cytoplasm]. Genes: (peg.1084 and peg.1261 and peg.184 and peg.2204 and peg.2379 and peg.2465 and peg.2977 and peg.3635 and peg.3637 and peg.3638 and peg.3854 and peg.3969 and peg.466 and peg.641) or (peg.1084 and peg.1261 and peg.184 and peg.2204 and peg.2379 and peg.2977 and peg.3635 and peg.3637 and peg.3638 and peg.3854 and peg.3969 and peg.466 and peg.641)
- mRNA synthesis (rxn05295): 633.1 UTP + 949.6 GTP + 585.3 CTP + 770.6 ATP <=> 2938.6 diphosphate + 1000 mRNA [cytoplasm]. Genes: peg.2537 and peg.2574 and peg.3004 and peg.3114 and peg.3229 and peg.3640 and peg.3899 and peg.3900
- Protein synthesis (B. subtilis) (rxn05296): 505.1 L-alanine + 154.6 L-histidine + 280.1 L-asparagine + 304.1 L-proline + 611.4 L-lysine + 655.5 L-leucine + 280.1 L-aspartate + 510.7 L-isoleucine + 102.8 L-tryptophan + 580.7 L-valine + 209.7 L-tyrosine + 352.6 L-threonine + 772.3 glycine + 492.8 L-glutamine + 409.1 L-serine + 107.3 L-cysteine + 214.5 L-methionine + 365.3 L-arginine + 492.8 L-glutamate + 332.9 L-phenylalanine <=> 1000 Protein [cytoplasm]. Genes: (peg.1623 and peg.169 and peg.1697 and peg.1698 and peg.1700 and peg.1703 and peg.1850 and peg.1860 and peg.188 and peg.195 and peg.2089 and peg.2371 and peg.2484 and peg.2573 and peg.2576 and peg.2842 and peg.3013 and peg.3128 and peg.3129 and peg.3174 and peg.3175 and peg.3221 and peg.3275 and peg.3276 and peg.3319 and peg.3493 and peg.3573 and peg.3639 and peg.3897 and peg.3898 and peg.4112 and peg.4168 and peg.523 and peg.643 and peg.878 and peg.915) or (peg.1623 and peg.169 and peg.1697 and peg.1698 and peg.1700 and peg.1703 and peg.1850 and peg.1860 and peg.188 and peg.195 and peg.2089 and peg.2371 and peg.2484 and peg.2573 and peg.2576 and peg.3013 and peg.3128 and peg.3129 and peg.3174 and peg.3175 and peg.3221 and peg.3275 and peg.3276 and peg.3319 and peg.3493 and peg.3573 and peg.3639 and peg.3897 and peg.3898 and peg.4041 and peg.4112 and peg.4168 and peg.523 and peg.643 and peg.878 and peg.915)
- glucosyltransferase I (LPS core synthesis) (rxn08618): UDP + galactosyl-inner core polysaccharide-lipid A <=> UDP-alpha-D-glucose + inner core oligosaccharide lipid A [cytoplasm]. Genes: peg.3567
- Peptidoglycan subunit synthesis (rxn10199): di-trans,octa-cis-undecaprenyl diphosphate + Peptidoglycan polymer (n subunits) <=> di-trans,octa-cis-undecaprenyl diphospho-[N-acetyl-alpha-D-glucosaminyl-(1->4)]-N-acetyl-alpha-D-muramoyl-L-alanyl-D-glutamyl-meso-2,6-diaminopimeloyl-D-alanyl-D-alanine + Peptidoglycan polymer (n-1 subunits) [cytoplasm]. Genes: peg.150 or peg.2489 or peg.3331
- heptosyltransferase IV (LPS core synthesis) (rxn08713): ADP-L-glycero-beta-D-manno-heptose + glucosyl-glucosyl-galactosyl-glucosyl-inner core oligosaccharide lipid A + 3 H(+) <=> ADP + Core oligosaccharide lipid A [cytoplasm]. Genes: peg.3559
- 3-deoxy-D-manno-octulosonic acid transferase III (LPS core biosynthesis) (rxn08954): CMP + inner core oligosaccharide-lipid A with Kdo(III) (E. coli) + H(+) <=> CMP-3-deoxy-beta-D-manno-octulosonate + phospho-heptosyl-phospho-heptosyl-heptosyl-Kdo2-lipidA [cytoplasm]. Genes: peg.3560
- succinate dehyrdogenase (rxn10126): FADH2 + ubiquinone-8 + 2 H(+) => FAD + ubiquinol-8 [cytoplasm]. Genes: (peg.713 and peg.714 and peg.715 and peg.716) or (peg.4066 and peg.4067)
- [Acyl-carrier-protein] acetyltransferase (rxn05458): hexadecanoyl-CoA + ACP <=> CoA + palmitoyl-[acyl-carrier protein] [cytoplasm]. Genes: peg.1077
- [Acyl-carrier-protein] acetyltransferase (rxn05457): tetradecanoyl-CoA + ACP <=> CoA + myristoyl-[acyl-carrier protein] [cytoplasm]. Genes: peg.1077
- galactosyltransferase I (LPS core synthesis) (rxn08583): UDP + galactosyl-glucosyl-inner core oligosaccharide lipid A + H(+) <=> UDP-alpha-D-glucose + galactosyl-inner core polysaccharide-lipid A [cytoplasm]. Genes: peg.3564
- glucosyltransferase II (LPS core synthesis) (rxn08619): UDP + glucosyl-galactosyl-glucosyl-inner core oligosaccharide lipid A + H(+) <=> UDP-alpha-D-glucose + galactosyl-glucosyl-inner core oligosaccharide lipid A [cytoplasm]. Genes: peg.3563
- glucosyltransferase III (LPS core synthesis) (rxn08620): UDP + glucosyl-glucosyl-galactosyl-glucosyl-inner core oligosaccharide lipid A + H(+) <=> UDP-alpha-D-glucose + glucosyl-galactosyl-glucosyl-inner core oligosaccharide lipid A [cytoplasm]. Genes: peg.3562
- R03314 (rxn02374): L-glutamate 5-semialdehyde => (S)-1-pyrroline-5-carboxylate + H(+) + H2O [cytoplasm]
- LPS heptose kinase I (LPS core synthesis) (rxn08708): ADP + H(+) + phospho-heptosyl-heptosyl-Kdo2-lipidA <=> heptosyl-heptosyl-kdo2-lipidA + ATP [cytoplasm]. Genes: peg.3566
- Glycolate oxidase (rxn08656): menaquinone-8 + glycolate => menaquinol-8 + glyoxylate [cytoplasm]. Genes: peg.2928 and peg.2929
- 2C-methyl-D-erythritol 2,4 cyclodiphosphate dehydratase (rxn05293): 2-C-methyl-D-erythritol 2,4-cyclic diphosphate + NADH => NAD(+) + (2E)-4-hydroxy-3-methylbut-2-enyl diphosphate + H2O [cytoplasm]. Genes: peg.2485
- RXN0-5061.c (rxn08711): ADP-L-glycero-beta-D-manno-heptose + L-alpha-D-Hep-(1->5)-[alpha-Kdo-(2->4)]-alpha-Kdo-(2->6)-lipid A (E. coli) <=> ADP + heptosyl-heptosyl-kdo2-lipidA + H(+) [cytoplasm]. Genes: peg.3556
- S-adenosylmethione:2-demethylmenaquinone methyltransferase (rxn10094): S-adenosyl-L-methionine + 2-demethylmenaquinone-8 => S-adenosyl-L-homocysteine + menaquinone-8 + H(+) [cytoplasm]. Genes: peg.3760
- FMNH2-dependent monooxygenase (ethanesulfonate) (rxn08469): FMNH2 + H(+) + ethane-1-sulfonate + O2 => FMN + sulfite + acetaldehyde + H2O [cytoplasm]. Genes: peg.920
- FMNH2-dependent monooxygenase (sulfoacetate) (rxn08471): FMNH2 + sulfoacetate + H(+) + O2 => FMN + glyoxylate + sulfite + H2O [cytoplasm]. Genes: peg.920
- R04175 (rxn02916): 6-amino-2-oxohexanoate => Delta(1)-piperideine-2-carboxylate + H2O [cytoplasm]
- (bio00016): 6.00528465049243e-06 GMP + 5.42122953485851e-06 CDP + 4.9295080350981e-06 GDP + 6.75128274372131e-06 CMP + 4.18060200668896e-06 GTP + 4.52898550724638e-06 CTP + 4.90725291981549e-06 (6S)-5,6,7,8-tetrahydrofolate + 1.37676570201283e-06 adenosylcob(III)alamin + 2.41545893719807e-05 putrescine + 1.23517786561265e-05 diphosphate + 2.84543592078306e-06 CoA + 1.46886016451234e-05 spermidine + 5.43478260869565e-05 Ca(2+) + 5.44840361774e-06 S-adenosyl-L-methionine + 4.61552663158866e-06 (6R)-10-formyltetrahydrofolate + 4.75692132052136e-06 (6S)-5-methyl-5,6,7,8-tetrahydrofolate + 2.39417736065888e-06 siroheme + 2.77638958298628e-06 FAD + 6.76406926406926e-05 di-trans,octa-cis-undecaprenyl diphosphate + 3.28385656114541e-06 NAD(+) + 2.93375579416769e-06 NADP(+) + 6.28298567479266e-06 AMP + 2.99437058330339e-06 ubiquinone-8 + 3.54057498937828e-06 heme b + 40.0000043133195 ATP + 3.03619140150595e-06 menaquinone-8 + 3.88198757763975e-05 Fe(2+) + 3.88198757763975e-05 Fe(3+) + 3.34448160535117e-05 Zn(2+) + 8.83704489218805e-06 pyridoxal 5'-phosphate + 3.09674222717701e-06 2-demethylmenaquinone-8 + 3.95256916996047e-05 Mn(2+) + 5.13927433446397e-06 thiamine diphosphate + 5.78168362627197e-06 riboflavin + 1.49844162071446e-05 Core oligosaccharide lipid A + 7.10429099175902e-06 glutathione + 1.1125945705385e-05 Dianteisoheptadecanoylphosphatidylglycerol + 1.1125945705385e-05 Diisoheptadecanoylphosphatidylglycerol + 2.26449275362319e-05 sulfate + 0.05 mRNA + 5.92697961119014e-06 Anteisoheptadecanoylcardiolipin (B. subtilis) + 5.92697961119014e-06 Isoheptadecanoylcardiolipin (B. subtilis) + 0.025 DNA + 5.6999544003648e-06 Stearoylcardiolipin (B. subtilis) + 9.05797101449275e-05 Mg(2+) + 1.15901715345387e-05 Dianteisoheptadecanoylphosphatidylethanolamine + 1.15901715345387e-05 Diisoheptadecanoylphosphatidylethanolamine + 3.45065562456867e-05 Cu(2+) + 0.5 Protein + 1.11557340473003e-05 phosphatidylethanolamine dioctadecanoyl + 6.2111801242236e-05 chloride + 1.07250107250107e-05 Phosphatidylglycerol dioctadecanoyl + 6.08939227865059e-06 ACP + 3.15338042381433e-05 Peptidoglycan polymer (n subunits) + 3.68459837877671e-05 Co(2+) + 5.57413600891862e-05 K(+) + 40 H2O => biomass + 39.9999948849105 ADP + 1.37676570201283e-06 Cobinamide + 1.37676570201283e-06 5,6-dimethylbenzimidazole + 6.08939227865059e-06 Apoprotein [acyl carrier protein] + 3.15338042381433e-05 Peptidoglycan polymer (n-1 subunits) + 39.9999773550725 phosphate [cytoplasm]
